# Pentose phosphate pathway - Prevotella jejuni
KEGG pathway pje00030
Organism: Prevotella jejuni (Prokaryotes > Bacteria > Bacteroidota > Prevotella)
The steps and any description are KEGG's general ones. This genome's genes are matched to them by orthology.
Class: Metabolism > Carbohydrate metabolism

The pentose phosphate pathway is a process of glucose turnover that produces NADPH as reducing equivalents and pentoses as essential parts of nucleotides. There are two different phases in the pathway. One is irreversible oxidative phase in which glucose-6P is converted to ribulose-5P by oxidative decarboxylation, and NADPH is generated. The other is reversible non-oxidative phase in which phosphorylated sugars are interconverted to generate xylulose-5P, ribulose-5P, and ribose-5P. Phosphoribosyl pyrophosphate (PRPP) formed from ribose-5P is an activated compound used in the biosynthesis of histidine and purine/pyrimidine nucleotides. This pathway map also shows the Entner-Doudoroff pathway where 6-P-gluconate is dehydrated and then cleaved into pyruvate and glyceraldehyde-3P.

Pentose phosphate pathway (Pentose phosphate cycle) (module M00004, partly present)
(1) beta-D-Glucose 6-phosphate => D-Glucono-1,5-lactone 6-phosphate. Reaction R02736 or R10907. No gene is listed for this step.
(2) D-Glucono-1,5-lactone 6-phosphate => 6-Phospho-D-gluconate. D-Glucono-1,5-lactone 6-phosphate + H2O <=> 6-Phospho-D-gluconate (R02035, EC 3.1.1.31). Catalysed by 6-phosphogluconolactonase: CRM71_00490.
(3) 6-Phospho-D-gluconate => D-Ribulose 5-phosphate. Reaction R01528 or R10221. No gene is listed for this step.
(4) D-Ribulose 5-phosphate <=> D-Xylulose 5-phosphate (R01529, EC 5.1.3.1). Catalysed by ribulose-phosphate 3-epimerase: CRM71_04960.
(5) From the product of step 3: D-Ribulose 5-phosphate <=> D-Ribose 5-phosphate. D-Ribose 5-phosphate <=> D-Ribulose 5-phosphate (R01056, EC 5.3.1.6). Catalysed by ribose 5-phosphate isomerase B: rpiB (CRM71_12825).
(6) D-Ribose 5-phosphate + D-Xylulose 5-phosphate <=> Sedoheptulose 7-phosphate + D-Glyceraldehyde 3-phosphate. Sedoheptulose 7-phosphate + D-Glyceraldehyde 3-phosphate <=> D-Ribose 5-phosphate + D-Xylulose 5-phosphate (R01641, EC 2.2.1.1). Catalysed by transketolase: CRM71_12820.
(7) Sedoheptulose 7-phosphate + D-Glyceraldehyde 3-phosphate <=> D-Erythrose 4-phosphate + D-Fructose 6-phosphate. Reaction R08575. No gene is listed for this step.
(8) D-Erythrose 4-phosphate + D-Xylulose 5-phosphate <=> D-Fructose 6-phosphate + D-Glyceraldehyde 3-phosphate. D-Fructose 6-phosphate + D-Glyceraldehyde 3-phosphate <=> D-Erythrose 4-phosphate + D-Xylulose 5-phosphate (R01067, EC 2.2.1.1). Catalysed by transketolase: CRM71_12820.
(9) D-Fructose 6-phosphate <=> alpha-D-Glucose 6-phosphate. alpha-D-Glucose 6-phosphate <=> D-Fructose 6-phosphate (R13199, EC 5.3.1.9). Catalysed by glucose-6-phosphate isomerase: CRM71_05870.
(10) alpha-D-Glucose 6-phosphate <=> beta-D-Glucose 6-phosphate (R02739, EC 5.3.1.9). Catalysed by glucose-6-phosphate isomerase: CRM71_05870.

Formaldehyde assimilation, ribulose monophosphate pathway (module M00345, partly present)
(1) D-Ribulose 5-phosphate + Formaldehyde <=> D-arabino-Hex-3-ulose 6-phosphate. Reaction R05338. No gene is listed for this step.
(2) D-arabino-Hex-3-ulose 6-phosphate <=> D-Fructose 6-phosphate. Reaction R05339. No gene is listed for this step.
(3) D-Fructose 6-phosphate => D-Fructose 1,6-bisphosphate. ATP + D-Fructose 6-phosphate <=> ADP + D-Fructose 1,6-bisphosphate (R00756, EC 2.7.1.11). Catalysed by 6-phosphofructokinase 1: pfkA (CRM71_13800).
(4) D-Fructose 1,6-bisphosphate <=> D-Glyceraldehyde 3-phosphate. D-Fructose 1,6-bisphosphate <=> Glycerone phosphate + D-Glyceraldehyde 3-phosphate (R01068, EC 4.1.2.13). Catalysed by fructose-bisphosphate aldolase, class II: fba (CRM71_02050).

Further reactions
  D-Ribose 5-phosphate <=> 5-Phospho-alpha-D-ribose 1-diphosphate. ATP + D-Ribose 5-phosphate <=> AMP + 5-Phospho-alpha-D-ribose 1-diphosphate (R01049, EC 2.7.6.1). Catalysed by ribose-phosphate pyrophosphokinase: CRM71_09625.
  D-Fructose 6-phosphate <=> D-Fructose 1,6-bisphosphate. Diphosphate + D-Fructose 6-phosphate <=> Orthophosphate + D-Fructose 1,6-bisphosphate (R00764, EC 2.7.1.90). Catalysed by diphosphate-dependent phosphofructokinase: CRM71_10095.
  D-Fructose 1,6-bisphosphate => D-Fructose 6-phosphate. D-Fructose 1,6-bisphosphate + H2O <=> D-Fructose 6-phosphate + Orthophosphate (R00762, EC 3.1.3.11). Catalysed by fructose-1,6-bisphosphatase III: CRM71_15390.
  alpha-D-Glucose 6-phosphate <=> beta-D-Fructose 6-phosphate (R02740, EC 5.3.1.9). Catalysed by glucose-6-phosphate isomerase: CRM71_05870.
  alpha-D-Ribose 1-phosphate <=> D-Ribose 5-phosphate (R01057, EC 5.4.2.2). Catalysed by phosphoglucomutase: CRM71_10020.
  2-Deoxy-D-ribose 5-phosphate <=> D-Glyceraldehyde 3-phosphate. 2-Deoxy-D-ribose 5-phosphate <=> D-Glyceraldehyde 3-phosphate + Acetaldehyde (R01066, EC 4.1.2.4). Catalysed by deoxyribose-phosphate aldolase: deoC (CRM71_08645).

Modules complete in this genome
  PRPP biosynthesis, ribose-5P => PRPP (M00005)
